Protein biosynthesis > organelle machinery > plastidial ribosome > small ribosomal subunit proteome > component psRPS13 or mtRPS13
Salvia bowleyana, MapMan bin assignment (PLAZA 5.0)

Identifier: 17.7.2.2.13
Parent bin: Protein biosynthesis > organelle machinery > plastidial ribosome > small ribosomal subunit proteome

Genes assigned to this bin (3):
- SalBow1G6418
- SalBow1G6521
- SalBow4G0670
